RNA processing > organelle machinery > RNA modification > C-to-U RNA editing > PPR-type RNA editing factor activities > RNA editing factor (SLO1)
Carica papaya, MapMan bin assignment (PLAZA 5.0)

Identifier: 16.11.3.3.4.1
Parent bin: RNA processing > organelle machinery > RNA modification > C-to-U RNA editing > PPR-type RNA editing factor activities

Genes assigned to this bin (1):
- Cpa.g.sc1222.1
